A KEGG organism pathway
Organism: Paraburkholderia hospita (Prokaryotes > Bacteria > Betaproteobacteria > Paraburkholderia)
Genes are placed on KEGG's reference pathway by orthology. The organism may not use every step.

Reactions
* Succinate + Quinone => Fumarate + Hydroquinone. Quinone + Succinate <=> Hydroquinone + Fumarate (R02164, EC 1.3.5.1). Catalysed by succinate dehydrogenase flavoprotein subunit: C2L64_43340, C2L64_31940; succinate dehydrogenase iron-sulfur subunit: sdhB (C2L64_43335), sdhB (C2L64_31935); succinate dehydrogenase cytochrome b subunit: sdhC (C2L64_43350), sdhC (C2L64_31950); succinate dehydrogenase membrane anchor subunit: sdhD (C2L64_43345), sdhD (C2L64_31945).
* Ubiquinone + NADH + H+ => Ubiquinol + NAD+. Ubiquinone + NADH + H+ + 4 H+ <=> Ubiquinol + NAD+ + 4 H+ (R11945, EC 7.1.1.2). Catalysed by NADH-quinone oxidoreductase subunit A: C2L64_11450; NADH-quinone oxidoreductase subunit B: C2L64_11445; NADH-quinone oxidoreductase subunit C: C2L64_11440; NADH-quinone oxidoreductase subunit D: C2L64_11435; NADH-quinone oxidoreductase subunit E: C2L64_11430; NADH-quinone oxidoreductase subunit F: C2L64_11425; NADH-quinone oxidoreductase subunit G: C2L64_11420; NADH-quinone oxidoreductase subunit H: C2L64_11415; NADH-quinone oxidoreductase subunit I: C2L64_11410; NADH-quinone oxidoreductase subunit J: C2L64_11405; NADH-quinone oxidoreductase subunit K: C2L64_11400; NADH-quinone oxidoreductase subunit L: C2L64_11395; NADH-quinone oxidoreductase subunit M: C2L64_11390, C2L64_19430; NADH-quinone oxidoreductase subunit N: C2L64_11385.

Other genes on the map
* C2L64_13015: NAD(P)/FAD-dependent oxidoreductase [K03885; EC 1.6.5.9]
* C2L64_45765: FAD-dependent oxidoreductase [K03885; EC 1.6.5.9]
* C2L64_43630: FAD-dependent oxidoreductase [K03885; EC 1.6.5.9]
* C2L64_39800: NAD(P)/FAD-dependent oxidoreductase [K03885; EC 1.6.5.9]
* C2L64_31625: NAD(P)/FAD-dependent oxidoreductase [K03885; EC 1.6.5.9]
* C2L64_10880: NAD(P)/FAD-dependent oxidoreductase [K03885; EC 1.6.5.9]
* petA (C2L64_37195): ubiquinol-cytochrome c reductase iron-sulfur subunit [K00411; EC 7.1.1.8]
* petA (C2L64_16350): ubiquinol-cytochrome c reductase iron-sulfur subunit [K00411; EC 7.1.1.8]
* C2L64_16345: cytochrome bc complex cytochrome b subunit [K00412]
* C2L64_16340: cytochrome c1 [K00413]
* C2L64_01605: protoheme IX farnesyltransferase [K02257; EC 2.5.1.141]
* cyoD (C2L64_28650): cytochrome o ubiquinol oxidase subunit IV [K02300]
* cyoD (C2L64_39940): cytochrome o ubiquinol oxidase subunit IV [K02300]
* cyoD (C2L64_19440): cytochrome o ubiquinol oxidase subunit IV [K02300]
* C2L64_50780: cytochrome C oxidase subunit IV [K02277; EC 7.1.1.9]
* C2L64_01580: cytochrome c oxidase subunit 3 [K02276; EC 7.1.1.9]
* C2L64_50785: bb3-type cytochrome oxidase subunit IV [K02276; EC 7.1.1.9]
* C2L64_50790: cytochrome oxidase subunit III [K02276; EC 7.1.1.9]
* C2L64_47970: cytochrome C oxidase subunit I [K02274; EC 7.1.1.9]
* ctaD (C2L64_01565): cytochrome c oxidase subunit I [K02274; EC 7.1.1.9]
* ctaD (C2L64_50795): cytochrome c oxidase subunit I [K02274; EC 7.1.1.9]
* C2L64_01955: cytochrome C oxidase subunit I [K02274; EC 7.1.1.9]
* ctaD (C2L64_50205): cytochrome c oxidase subunit I [K15408; EC 7.1.1.9]
* C2L64_09370: hypothetical protein [K02275; EC 7.1.1.9]
* C2L64_47975: cytochrome C oxidase subunit II [K02275; EC 7.1.1.9]
* coxB (C2L64_01560): cytochrome c oxidase subunit II [K02275; EC 7.1.1.9]
* C2L64_50800: cytochrome B [K02275; EC 7.1.1.9]
* C2L64_01960: cytochrome C oxidase subunit II [K02275; EC 7.1.1.9]
* C2L64_01570: cytochrome c oxidase assembly protein [K02258]
* C2L64_01600: heme A synthase [K02259; EC 1.17.99.9]
* cyoC (C2L64_28655): cytochrome o ubiquinol oxidase subunit III [K02299]
* cyoC (C2L64_39945): cytochrome o ubiquinol oxidase subunit III [K02299]
* cyoC (C2L64_19445): cytochrome o ubiquinol oxidase subunit III [K02299]
* cyoB (C2L64_28660): cytochrome o ubiquinol oxidase subunit I [K02298; EC 7.1.1.3]
* cyoB (C2L64_39950): cytochrome o ubiquinol oxidase subunit I [K02298; EC 7.1.1.3]
* cyoB (C2L64_19450): cytochrome o ubiquinol oxidase subunit I [K02298; EC 7.1.1.3]
* cyoA (C2L64_28665): ubiquinol oxidase subunit II [K02297; EC 7.1.1.3]
* cyoA (C2L64_39955): ubiquinol oxidase subunit II [K02297; EC 7.1.1.3]
* cyoA (C2L64_19455): ubiquinol oxidase subunit II [K02297; EC 7.1.1.3]
* C2L64_40980: cytochrome ubiquinol oxidase subunit I [K00425; EC 7.1.1.7]
* C2L64_34925: cytochrome ubiquinol oxidase subunit I [K00425; EC 7.1.1.7]
* C2L64_01675: cytochrome d terminal oxidase subunit 1 [K00425; EC 7.1.1.7]
* C2L64_27460: cytochrome ubiquinol oxidase subunit I [K00425; EC 7.1.1.7]
* C2L64_40985: cytochrome d ubiquinol oxidase subunit II [K00426; EC 7.1.1.7]
* cydB (C2L64_34920): cytochrome d ubiquinol oxidase subunit II [K00426; EC 7.1.1.7]
* cydB (C2L64_01670): cytochrome d ubiquinol oxidase subunit II [K00426; EC 7.1.1.7]
* C2L64_37660: cytochrome d ubiquinol oxidase subunit II [K00426; EC 7.1.1.7]
* cydB (C2L64_27465): cytochrome d ubiquinol oxidase subunit II [K00426; EC 7.1.1.7]
* C2L64_01665: cytochrome bd-I oxidase subunit CydX [K00424; EC 7.1.1.7]
* C2L64_00655: cytochrome C [K08738]
* C2L64_12470: cytochrome C [K08738]
* C2L64_31125: cytochrome C [K08738]
* C2L64_27075: cytochrome C552 [K08738]
* C2L64_17925: F0F1 ATP synthase subunit alpha [K02111; EC 7.1.2.2, 7.2.2.1]
* atpD (C2L64_17915): F0F1 ATP synthase subunit beta [K02112; EC 7.1.2.2, 7.2.2.1]
* C2L64_17920: F0F1 ATP synthase subunit gamma [K02115]
* C2L64_17930: F0F1 ATP synthase subunit delta [K02113]
* C2L64_17910: F0F1 ATP synthase subunit epsilon [K02114]
* C2L64_17945: F0F1 ATP synthase subunit A [K02108]
* C2L64_17935: ATP synthase subunit B [K02109]
* C2L64_17940: F0F1 ATP synthase subunit C [K02110]
* C2L64_12205: inorganic diphosphatase [K01507; EC 3.6.1.1]
* ppk1 (C2L64_04925): polyphosphate kinase 1 [K00937; EC 2.7.4.1]
* ppk2 (C2L64_26130): polyphosphate kinase 2 [K22468; EC 2.7.4.34]
* ppk2 (C2L64_31195): polyphosphate kinase 2 [K22468; EC 2.7.4.34]

Name of this pathway: Oxidative phosphorylation - Paraburkholderia hospita
KEGG pathway phs00190
Class: Metabolism > Energy metabolism

Modules complete in this genome
* Cytochrome bd ubiquinol oxidase (M00153)
* NADH:quinone oxidoreductase, prokaryotes (M00144)
* Succinate dehydrogenase, prokaryotes (M00149)
* Cytochrome bc1 complex respiratory unit (M00151)
* Cytochrome c oxidase, prokaryotes (M00155)
* Cytochrome o ubiquinol oxidase (M00417)
* F-type ATPase, prokaryotes and chloroplasts (M00157)
